Fructose and mannose metabolism in Coriobacteriia bacterium CIM:MAG 1296 1 (metagenomic species pangenome msp_0942)
Subsystem of Gut microbiome atlas model msp_0942, a genome-scale metabolic model of Coriobacteriia bacterium CIM:MAG 1296 1 (metagenomic species pangenome msp_0942). It holds 7 reactions.
The model file names no subsystems; reactions are grouped by the subsystem or pathway that their identifiers have in BiGG, VMH, KEGG or MetaCyc, so a group may be only a fragment of its pathway.

1. D-Mannose 6-phosphate 1,6-phosphomutase (rxn01329), EC 5.4.2.8
   D-mannose-6-phosphate <=> D-Mannose1-phosphate  (cytosol)

2. GTP:alpha-D-mannose-1-phosphate guanylyltransferase (rxn00641), EC 2.7.7.13
   GTP + D-Mannose1-phosphate <=> PPi + GDP-mannose  (cytosol)

3. L-Rhamnose ketol-isomerase (rxn01761), EC 5.3.1.14
   L-Rhamnose <=> L-Rhamnulose  (cytosol)

4. ATP:L-rhamnulose 1-phosphotransferase (rxn02161), EC 2.7.1.5
   ATP + L-Rhamnulose <=> ADP + L-Rhamnulose 1-phosphate  (cytosol)

5. L-Rhamnulose-1-phosphate lactaldehyde-lyase (rxn01621), EC 4.1.2.19
   L-Rhamnulose 1-phosphate <=> Glycerone-phosphate + L-Lactaldehyde  (cytosol)

6. D-Fructose 1-phosphate D-glyceraldehyde-3-phosphate-lyase (rxn01870), EC 4.1.2.13
   D-fructose-1-phosphate => Glycerone-phosphate + D-Glyceraldehyde  (cytosol)

7. ATP:L-fuculose 1-phosphotransferase (rxn02319), EC 2.7.1.51
   ATP + L-Fuculose => ADP + L-Fuculose1-phosphate  (cytosol)